One subsystem of EMBL GEMs Pseudooceanicola flagellatus CGMCC 1 12644, a genome-scale metabolic model of Pseudooceanicola flagellatus CGMCC 1 12644: 5 reactions and 2 genes.
The model file names no subsystems; reactions are grouped by the subsystem or pathway that their identifiers have in BiGG, VMH, KEGG or MetaCyc, so a group may be only a fragment of its pathway.

1. 3-hydroxyacyl-CoA dehydratase (3-hydroxyisobutyryl-CoA) (mitochondria), EC 4.2.1.17
   H2O + 2-Methylprop-2-enoyl-CoA → (S)-3-Hydroxyisobutyryl-CoA  (cytosol)

2. 2 Methylprop 2 enoyl CoA  2 Methylbut 2 enoyl CoA, EC 4.2.1.17
   H2O + Trans-2-Methylbut-2-enoyl-CoA ⇌ (S)-3-Hydroxy-2-methylbutyryl-CoA  (cytosol)
   Genes: WP_084352910.1

3. 3 hydroxyacyl CoA dehydrogenase  2 Methylacetoacetyl CoA, EC 1.1.1.35
   NAD+ + (S)-3-Hydroxy-2-methylbutyryl-CoA ⇌ H+ + NADH + 2-Methyl-3-acetoacetyl-CoA  (cytosol)

4. 2-Methylacetyl-CoA thiolase, EC 2.3.1.9
   CoA + 2-Methyl-3-acetoacetyl-CoA → Acetyl-CoA + Propanoyl-CoA  (cytosol)
   Genes: WP_084351899.1

5. 2-oxoisovalerate dehydrogenase (acylating; 3-methyl-2-oxopentanoate), EC 1.2.1.25
   (S)-3-Methyl-2-oxopentanoate + CoA + NAD+ → CO2 + NADH + 2-Methylbutanoyl-CoA  (cytosol)

Subsystem: Valine, leucine and isoleucine degradation